# Protein modification > glycosylation > N-linked glycosylation > dolichol-phosphate-linked oligosaccharide precursor assembly > ALG13-ALG14 UDP-N-acetylglucosamine transferase heterodimer > catalytic component ALG13

Organism: Spirodela polyrhiza
Source: MapMan bin assignment (PLAZA 5.0)

Genes assigned to this bin (1):
- Spipo20G0000200

Identifier: 18.1.1.4.2.1
Parent bin: Protein modification > glycosylation > N-linked glycosylation > dolichol-phosphate-linked oligosaccharide precursor assembly > ALG13-ALG14 UDP-N-acetylglucosamine transferase heterodimer
